Pathway: Ubiquinone and other terpenoid-quinone biosynthesis - Pseudomonas siliginis
KEGG pathway psii00130
Organism: Pseudomonas siliginis (Prokaryotes > Bacteria > other Gammaproteobacteria > Pseudomonas)
Projected from a reference pathway through KEGG orthologs, so not all of it need apply to this organism.
Only part of this genome's gene assignments is listed here.
Class: Metabolism > Metabolism of cofactors and vitamins

[Ubiquinone biosynthesis, prokaryotes, chorismate (+ polyprenyl-PP) => ubiquinol (module M00117, complete in this genome)]
(1) Chorismate <=> 4-Hydroxybenzoate. Reaction R01302.
(2) 4-Hydroxybenzoate + all-trans-Polyprenyl diphosphate => 4-Hydroxy-3-polyprenylbenzoate. all-trans-Polyprenyl diphosphate + 4-Hydroxybenzoate <=> 4-Hydroxy-3-polyprenylbenzoate + Diphosphate (R05000, EC 2.5.1.39). Catalysed by 4-hydroxybenzoate polyprenyltransferase: ubiA (NF676_27015).
(3) 4-Hydroxy-3-polyprenylbenzoate => 2-Polyprenylphenol. 2-Polyprenylphenol + CO2 <=> 4-Hydroxy-3-polyprenylbenzoate (R04985, EC 4.1.1.98). Catalysed by 4-hydroxy-3-polyprenylbenzoate decarboxylase: ubiD (NF676_26100); flavin prenyltransferase: ubiX (NF676_23815).
(4) 2-Polyprenylphenol => 2-Polyprenyl-6-hydroxyphenol. Reaction R08768.
(5) 2-Polyprenyl-6-hydroxyphenol => 2-Polyprenyl-6-methoxyphenol. 2-Polyprenyl-6-hydroxyphenol + S-Adenosyl-L-methionine <=> 2-Polyprenyl-6-methoxyphenol + S-Adenosyl-L-homocysteine (R08769, EC 2.1.1.222). Catalysed by 2-polyprenyl-6-hydroxyphenyl methylase / 3-demethylubiquinone-9 3-methyltransferase: ubiG (NF676_19380).
(6) 2-Polyprenyl-6-methoxyphenol => 2-Methoxy-6-all-trans-polyprenyl-1,4-benzoquinol. 2-Polyprenyl-6-methoxyphenol + Oxygen <=> 2-Methoxy-6-all-trans-polyprenyl-1,4-benzoquinol + H2O (R12658, EC 1.14.13.-). Catalysed by 2-octaprenyl-6-methoxyphenol hydroxylase: ubiH (NF676_26030).
(7) 2-Methoxy-6-all-trans-polyprenyl-1,4-benzoquinol => 5-Methoxy-2-methyl-3-(all-trans-polyprenyl)benzene-1,4-diol. S-Adenosyl-L-methionine + 2-Methoxy-6-all-trans-polyprenyl-1,4-benzoquinol <=> S-Adenosyl-L-homocysteine + 5-Methoxy-2-methyl-3-(all-trans-polyprenyl)benzene-1,4-diol (R09737, EC 2.1.1.201). Catalysed by demethylmenaquinone methyltransferase / 2-methoxy-6-polyprenyl-1,4-benzoquinol methylase: ubiE (NF676_02605).
(8) 5-Methoxy-2-methyl-3-(all-trans-polyprenyl)benzene-1,4-diol => 3-Demethylubiquinol. 5-Methoxy-2-methyl-3-(all-trans-polyprenyl)benzene-1,4-diol + Reduced acceptor + Oxygen <=> 3-Demethylubiquinol + Acceptor + H2O (R12067, EC 1.14.99.60). Catalysed by 3-demethoxyubiquinol 3-hydroxylase: coq7 (NF676_24480).
(9) 3-Demethylubiquinol => Ubiquinol. S-Adenosyl-L-methionine + 3-Demethylubiquinol <=> S-Adenosyl-L-homocysteine + Ubiquinol (R12657, EC 2.1.1.64). Catalysed by 2-polyprenyl-6-hydroxyphenyl methylase / 3-demethylubiquinone-9 3-methyltransferase: ubiG.

[Further reactions]
  1,4-Dihydroxy-2-naphthoyl-CoA => 1,4-Dihydroxy-2-naphthoate. 1,4-Dihydroxy-2-naphthoyl-CoA + H2O <=> 1,4-Dihydroxy-2-naphthoate + CoA (R07262, EC 3.1.2.28). Catalysed by 1,4-dihydroxy-2-naphthoyl-CoA hydrolase: NF676_20005.
  Demethylmenaquinol => Menaquinol. Demethylmenaquinol + S-Adenosyl-L-methionine <=> Menaquinol + S-Adenosyl-L-homocysteine (R09736, EC 2.1.1.163). Catalysed by demethylmenaquinone methyltransferase / 2-methoxy-6-polyprenyl-1,4-benzoquinol methylase: ubiE.
  Phylloquinone => Phylloquinol. Phylloquinone + NADH + H+ <=> Phylloquinol + NAD+ (R03816, EC 1.6.5.2). Catalysed by NAD(P)H dehydrogenase (quinone): wrbA (NF676_20130), wrbA (NF676_26435).
  Links 2-Polyprenyl-3-methyl-6-methoxy-1,4-benzoquinone and 2-Polyprenyl-3-methyl-5-hydroxy-6-methoxy-1,4-benzoquinone. 2-Polyprenyl-3-methyl-6-methoxy-1,4-benzoquinone + Reduced acceptor + Oxygen <=> 2-Polyprenyl-3-methyl-5-hydroxy-6-methoxy-1,4-benzoquinone + Acceptor + H2O (R08775, EC 1.14.13.-). Catalysed by 3-demethoxyubiquinol 3-hydroxylase: coq7.
  Menaquinone => Menaquinol. Menaquinone + H+ + NADH <=> Menaquinol + NAD+ (R02964, EC 1.6.5.2). Catalysed by NAD(P)H dehydrogenase (quinone): wrbA.
  3-(4-Hydroxyphenyl)pyruvate => Homogentisate. 3-(4-Hydroxyphenyl)pyruvate + Oxygen <=> Homogentisate + CO2 (R02521, EC 1.13.11.27). Catalysed by 4-hydroxyphenylpyruvate dioxygenase: hppD (NF676_14890).
  4-Hydroxybenzoyl-CoA => 4-Hydroxybenzoate. 4-Hydroxybenzoyl-CoA + H2O <=> 4-Hydroxybenzoate + CoA (R01301, EC 3.1.2.23). Catalysed by 4-hydroxybenzoyl-CoA thioesterase: ybgC (NF676_20925).
  2-Polyprenyl-6-methoxyphenol + Oxygen <=> 2-Polyprenyl-6-methoxy-1,4-benzoquinone + H2O (R08773, EC 1.14.13.-). Catalysed by 2-octaprenyl-6-methoxyphenol hydroxylase: ubiH.
  2-Polyprenyl-6-methoxy-1,4-benzoquinone + S-Adenosyl-L-methionine <=> 2-Polyprenyl-3-methyl-6-methoxy-1,4-benzoquinone + S-Adenosyl-L-homocysteine (R08774). Catalysed by demethylmenaquinone methyltransferase / 2-methoxy-6-polyprenyl-1,4-benzoquinol methylase: ubiE.

[Modules complete in this genome]
  Ubiquinone biosynthesis, prokaryotes, chorismate (+ polyprenyl-PP) => ubiquinol (M00117)
